Pathway: Phenylalanine metabolism - Pseudarthrobacter psychrotolerans
KEGG pathway psey00360
Organism: Pseudarthrobacter psychrotolerans (Prokaryotes > Bacteria > Actinomycetota > Pseudarthrobacter)
Projected from a reference pathway through KEGG orthologs, so not all of it need apply to this organism.
Class: Metabolism > Amino acid metabolism

Phenylacetate degradation, phenylaxetate => acetyl-CoA/succinyl-CoA (module M00878, partly present):
(1) Phenylacetic acid => Phenylacetyl-CoA. ATP + Phenylacetic acid + CoA <=> AMP + Diphosphate + Phenylacetyl-CoA (R02539, EC 6.2.1.30). Catalysed by phenylacetate-CoA ligase: paaF (GU243_11500).
(2) Phenylacetyl-CoA => 2-(1,2-Epoxy-1,2-dihydrophenyl)acetyl-CoA. Phenylacetyl-CoA + Oxygen + NADPH + H+ <=> 2-(1,2-Epoxy-1,2-dihydrophenyl)acetyl-CoA + H2O + NADP+ (R09838, EC 1.14.13.149). Catalysed by ring-1,2-phenylacetyl-CoA epoxidase subunit PaaC: paaC (GU243_11030); ring-1,2-phenylacetyl-CoA epoxidase subunit PaaD: paaJ (GU243_11025); ring-1,2-phenylacetyl-CoA epoxidase subunit PaaE: paaK (GU243_11020).
(3) 2-(1,2-Epoxy-1,2-dihydrophenyl)acetyl-CoA => 2-Oxepin-2(3H)-ylideneacetyl-CoA. Reaction R09837. No gene is listed for this step.
(4) 2-Oxepin-2(3H)-ylideneacetyl-CoA => 3-Oxo-5,6-dehydrosuberyl-CoA semialdehyde. 2-Oxepin-2(3H)-ylideneacetyl-CoA + H2O <=> 3-Oxo-5,6-dehydrosuberyl-CoA semialdehyde (R09836, EC 3.3.2.12). Catalysed by oxepin-CoA hydrolase / 3-oxo-5,6-dehydrosuberyl-CoA semialdehyde dehydrogenase: paaZ (GU243_11520).
(5) 3-Oxo-5,6-dehydrosuberyl-CoA semialdehyde => 3-Oxo-5,6-dehydrosuberyl-CoA. 3-Oxo-5,6-dehydrosuberyl-CoA semialdehyde + NADP+ + H2O <=> 3-Oxo-5,6-dehydrosuberyl-CoA + NADPH + H+ (R09820, EC 1.2.1.91). Catalysed by oxepin-CoA hydrolase / 3-oxo-5,6-dehydrosuberyl-CoA semialdehyde dehydrogenase: paaZ.
(6) 3-Oxo-5,6-dehydrosuberyl-CoA => 5-Carboxy-2-pentenoyl-CoA. Reaction R09839. No gene is listed for this step.
(7) 5-Carboxy-2-pentenoyl-CoA => (3S)-3-Hydroxyadipyl-CoA. 5-Carboxy-2-pentenoyl-CoA + H2O <=> (3S)-3-Hydroxyadipyl-CoA (R06942, EC 4.2.1.17). Catalysed by enoyl-CoA hydratase: GU243_18740.
(8) (3S)-3-Hydroxyadipyl-CoA => 3-Oxoadipyl-CoA. (3S)-3-Hydroxyadipyl-CoA + NAD+ <=> 3-Oxoadipyl-CoA + NADH + H+ (R06941, EC 1.1.1.157). Catalysed by 3-hydroxybutyryl-CoA dehydrogenase: GU243_03765, GU243_05110, GU243_11555.
(9) 3-Oxoadipyl-CoA => Succinyl-CoA. Reaction R00829. No gene is listed for this step.

Further reactions:
trans-Cinnamate => cis-3-(3-Carboxyethenyl)-3,5-cyclohexadiene-1,2-diol. trans-Cinnamate + Oxygen + NADH + H+ <=> cis-3-(3-Carboxyethenyl)-3,5-cyclohexadiene-1,2-diol + NAD+ (R06783, EC 1.14.12.19). Catalysed by 3-phenylpropionate/trans-cinnamate dioxygenase ferredoxin reductase component: GU243_07745, GU243_22810; 3-phenylpropionate/trans-cinnamate dioxygenase ferredoxin component: GU243_04360, GU243_15200.
Phenylpropanoate => cis-3-(Carboxy-ethyl)-3,5-cyclo-hexadiene-1,2-diol. Phenylpropanoate + Oxygen + NADH + H+ <=> cis-3-(Carboxy-ethyl)-3,5-cyclo-hexadiene-1,2-diol + NAD+ (R06782, EC 1.14.12.19). Catalysed by 3-phenylpropionate/trans-cinnamate dioxygenase ferredoxin reductase component: GU243_07745, GU243_22810; 3-phenylpropionate/trans-cinnamate dioxygenase ferredoxin component: GU243_04360, GU243_15200.
Phenylacetyl-CoA => Phenylacetic acid. Phenylacetyl-CoA + H2O <=> Phenylacetic acid + CoA (R09840, EC 3.1.2.-). Catalysed by acyl-CoA thioesterase: GU243_11495.
Phenylpyruvate <=> L-Phenylalanine. L-Phenylalanine + 2-Oxoglutarate <=> Phenylpyruvate + L-Glutamate (R00694, EC 2.6.1.1, 2.6.1.9). Catalysed by aspartate aminotransferase: GU243_09715; histidinol-phosphate aminotransferase: GU243_01730, GU243_16470, hisC (GU243_21400).
2-Phenylacetamide => Phenylacetic acid. 2-Phenylacetamide + H2O <=> Phenylacetic acid + Ammonia (R02540, EC 3.5.1.4). Catalysed by amidase: GU243_17465.
Phenethylamine <=> Phenylacetaldehyde. Phenethylamine + Oxygen + H2O <=> Phenylacetaldehyde + Ammonia + Hydrogen peroxide (R02613, EC 1.4.3.21). Catalysed by primary-amine oxidase: GU243_15520.

Other genes on the map:
GU243_11035: 1,2-phenylacetyl-CoA epoxidase subunit
